Organism: Thalassotalea algicola. Proteins placed by automatic annotation (unreviewed entries).

Sub-pathway: L-alanine and anthranilate from L-kynurenine
Step 1 of 1: kynureninase (EC 3.7.1.3). Genes: kynU (HII17_05760, A0A7Y0LCC3)
  3-hydroxy-L-kynurenine + H2O = 3-hydroxyanthranilate + L-alanine + H(+) [RHEA:25143]
  L-kynurenine + H2O = anthranilate + L-alanine + H(+) [RHEA:16813]

Pathway: L-kynurenine degradation (amino-acid degradation) in Thalassotalea algicola.
